A KEGG organism pathway
Organism: Acetobacter tropicalis (Prokaryotes > Bacteria > Alphaproteobacteria > Acetobacter)
Derived from the reference map by orthology, which does not show that the pathway is active here.

[Reaction sequence 1]
1. 3-Phospho-D-glycerate => 3-Phosphonooxypyruvate. 3-Phospho-D-glycerate + NAD+ <=> 3-Phosphonooxypyruvate + NADH + H+ (R01513, EC 1.1.1.95). Catalysed by D-3-phosphoglycerate dehydrogenase / 2-oxoglutarate reductase: CIW82_12850.
2. 3-Phosphonooxypyruvate => O-Phospho-L-serine. O-Phospho-L-serine + 2-Oxoglutarate <=> 3-Phosphonooxypyruvate + L-Glutamate (R04173, EC 2.6.1.52). Catalysed by phosphoserine aminotransferase: CIW82_04335.
3. O-Phospho-L-serine => L-Serine. O-Phospho-L-serine + H2O <=> L-Serine + Orthophosphate (R00582, EC 3.1.3.3). Catalysed by phosphoserine phosphatase: serB (CIW82_09135); phosphoserine / homoserine phosphotransferase: CIW82_15650.

[Further reactions]
* Glycine => L-Serine. 5,10-Methylenetetrahydrofolate + Glycine + H2O <=> Tetrahydrofolate + L-Serine (R00945, EC 2.1.2.1). Catalysed by glycine hydroxymethyltransferase: glyA (CIW82_09055).
* D-Glycerate => 2-Phospho-D-glycerate. D-Glycerate + ATP <=> 2-Phospho-D-glycerate + ADP (R08572, EC 2.7.1.165). Catalysed by glycerate 2-kinase: CIW82_04735.
* 2-Phospho-D-glycerate <=> Phosphoenolpyruvate. 2-Phospho-D-glycerate <=> Phosphoenolpyruvate + H2O (R00658, EC 4.2.1.11). Catalysed by enolase 1/2/3: CIW82_12345.
* Phosphoenolpyruvate => Oxaloacetate. Orthophosphate + Oxaloacetate <=> H2O + Phosphoenolpyruvate + CO2 (R00345, EC 4.1.1.31). Catalysed by phosphoenolpyruvate carboxylase: CIW82_16120.
* Acetate <=> Acetyl phosphate. ATP + Acetate <=> ADP + Acetyl phosphate (R00315, EC 2.7.2.1). Catalysed by acetate kinase: CIW82_01600.
* Acetyl phosphate <=> Acetyl-CoA. Acetyl-CoA + Orthophosphate <=> CoA + Acetyl phosphate (R00230, EC 2.3.1.8). Catalysed by phosphate acetyltransferase: CIW82_01010.
* Acetate <=> Acetyl-CoA. ATP + Acetate + CoA <=> AMP + Diphosphate + Acetyl-CoA (R00235, EC 6.2.1.1). Catalysed by acetyl-CoA synthetase: acs (CIW82_04565), acs (CIW82_16750).
* Glycerone phosphate <=> D-Fructose 1,6-bisphosphate. D-Fructose 1,6-bisphosphate <=> Glycerone phosphate + D-Glyceraldehyde 3-phosphate (R01068, EC 4.1.2.13). Catalysed by fructose-bisphosphate aldolase, class I: CIW82_01260.
* D-Fructose 1,6-bisphosphate => D-Fructose 6-phosphate. D-Fructose 1,6-bisphosphate + H2O <=> D-Fructose 6-phosphate + Orthophosphate (R00762, EC 3.1.3.11). Catalysed by fructose-1,6-bisphosphatase II / sedoheptulose-1,7-bisphosphatase: glpX (CIW82_07050).
* L-Serine => 5,10-Methylenetetrahydromethanopterin. L-Serine + 5,6,7,8-Tetrahydromethanopterin <=> 5,10-Methylenetetrahydromethanopterin + Glycine + H2O (R09099, EC 2.1.2.1). Catalysed by glycine hydroxymethyltransferase: glyA.
* 2-Phospho-D-glycerate <=> 3-Phospho-D-glycerate (R01518, EC 5.4.2.12). Catalysed by 2,3-bisphosphoglycerate-independent phosphoglycerate mutase: CIW82_11615.
* Formate => CO2. Formate + NAD+ <=> H+ + CO2 + NADH (R00519, EC 1.17.1.9). Catalysed by formate dehydrogenase iron-sulfur subunit: fdxH (CIW82_14440); formate dehydrogenase subunit gamma: CIW82_14435.
* Methylamine => Formaldehyde. Methylamine + H2O + 2 Amicyanin <=> Formaldehyde + Ammonia + 2 Reduced amicyanin + 2 H+ (R00606, EC 1.4.9.1). Catalysed by methylamine dehydrogenase light chain: mauA (CIW82_01900); methylamine dehydrogenase heavy chain: CIW82_01915.
* S-(Hydroxymethyl)glutathione => S-Formylglutathione. S-(Hydroxymethyl)glutathione + NAD+ <=> S-Formylglutathione + NADH + H+ (R06983, EC 1.1.1.284). Catalysed by S-(hydroxymethyl)glutathione dehydrogenase / alcohol dehydrogenase: CIW82_04970, CIW82_05570.
* S-Formylglutathione => Formate. S-Formylglutathione + H2O <=> Formate + Glutathione (R00527, EC 3.1.2.12). Catalysed by S-formylglutathione hydrolase: fghA (CIW82_11785).

The pathway described above: Methane metabolism - Acetobacter tropicalis
KEGG pathway ato00680
Class: Metabolism > Energy metabolism

[Modules complete in this genome]
* Serine biosynthesis, glycerate-3P => serine (M00020)
